Organism: Digitaria exilis
Source: MapMan bin assignment (PLAZA 5.0)

Subunit beta (4):
Dexi5A01G0013360, Dexi5A01G0033920, Dexi5B01G0013600, Dexi5B01G0034050

Subunit gamma (4):
Dexi2B01G0006150, Dexi9A01G0042060, Dexi9B01G0041190, Dexi2A01G0006640

Subunit delta (5):
Dexi3A01G0005490, Dexi3B01G0005500, Dexi5A01G0031650, Dexi5B01G0031950, Dexi8A01G0003450

Subunit zeta (4):
Dexi3A01G0021710, Dexi3B01G0022290, Dexi5A01G0018600, Dexi5B01G0018880

MapMan bin: Vesicle trafficking > Golgi-ER retrograde trafficking > Coat protein I (COPI) coatomer machinery > coat protein complex > cargo adaptor F-subcomplex
Identifier: 22.2.1.1.4
Parent bin: Vesicle trafficking > Golgi-ER retrograde trafficking > Coat protein I (COPI) coatomer machinery > coat protein complex
Child terms with annotated genes: Vesicle trafficking > Golgi-ER retrograde trafficking > Coat protein I (COPI) coatomer machinery > coat protein complex > cargo adaptor F-subcomplex > subunit beta (4); Vesicle trafficking > Golgi-ER retrograde trafficking > Coat protein I (COPI) coatomer machinery > coat protein complex > cargo adaptor F-subcomplex > subunit gamma (4); Vesicle trafficking > Golgi-ER retrograde trafficking > Coat protein I (COPI) coatomer machinery > coat protein complex > cargo adaptor F-subcomplex > subunit delta (5); Vesicle trafficking > Golgi-ER retrograde trafficking > Coat protein I (COPI) coatomer machinery > coat protein complex > cargo adaptor F-subcomplex > subunit zeta (4)
